# Methane metabolism - Nitrosococcus oceani
KEGG pathway noc00680
Organism: Nitrosococcus oceani (Prokaryotes > Bacteria > other Gammaproteobacteria > Nitrosococcus)
Genes are placed on KEGG's reference pathway by orthology. The organism may not use every step.
Class: Metabolism > Energy metabolism

Methane is metabolized principally by methanotrophs and methanogens in the global carbon cycle. Methanotrophs consume methane as the only source of carbon, while methanogens produce methane as a metabolic byproduct. Methylotrophs, which are microorganisms that can obtain energy for growth by oxidizing one-carbon compounds, such as methanol and methane, are situated between methanotrophs and methanogens. Methanogens can obtain energy for growth by converting a limited number of substrates to methane under anaerobic conditions. Three types of methanogenic pathways are known: CO2 to methane, methanol to methane, and acetate to methane. Methanogens use 2-mercaptoethanesulfonate (CoM; coenzyme M) as the terminal methyl carrier in methanogenesis and have four enzymes for CoM biosynthesis. Coenzyme B-Coenzyme M heterodisulfide reductase (Hdr), requiring for the final reaction steps of methanogenic pathway, is divided into two types: cytoplasmic HdrABC in most methanogens and membrane-bound HdrED in Methanosarcina species. In methanotrophs and methyltrophs methane is oxidized to form formaldehyde, which is at the diverging point for further oxidation to CO2 for energy source and assimilation for biosynthesis. There are three pathways that convert formaldehyde to C2 or C3 compounds: serine pathway, ribulose monophosphate pathway, and xylulose monophosphate pathway. The first two pathways are found in prokaryotes and the third is found in yeast. As a special case of methylotrophs, various amines can be used as carbon sources in trimethylamine metabolism.

Serine biosynthesis, glycerate-3P => serine (module M00020, complete in this genome)
Step 1: 3-Phospho-D-glycerate => 3-Phosphonooxypyruvate. 3-Phospho-D-glycerate + NAD+ <=> 3-Phosphonooxypyruvate + NADH + H+ (R01513, EC 1.1.1.95). Catalysed by D-3-phosphoglycerate dehydrogenase / 2-oxoglutarate reductase: Noc_0173.
Step 2: 3-Phosphonooxypyruvate => O-Phospho-L-serine. O-Phospho-L-serine + 2-Oxoglutarate <=> 3-Phosphonooxypyruvate + L-Glutamate (R04173, EC 2.6.1.52). Catalysed by phosphoserine aminotransferase: Noc_0172.
Step 3: O-Phospho-L-serine => L-Serine. O-Phospho-L-serine + H2O <=> L-Serine + Orthophosphate (R00582, EC 3.1.3.3). Catalysed by phosphoserine phosphatase: Noc_2504.

Formaldehyde assimilation, serine pathway (module M00346, partly present)
Step 1: Glycine => L-Serine. 5,10-Methylenetetrahydrofolate + Glycine + H2O <=> Tetrahydrofolate + L-Serine (R00945, EC 2.1.2.1). Catalysed by glycine hydroxymethyltransferase: Noc_2027.
Step 2: L-Serine => Hydroxypyruvate. L-Serine + Glyoxylate <=> Hydroxypyruvate + Glycine (R00588, EC 2.6.1.45). Catalysed by alanine-glyoxylate transaminase / serine-glyoxylate transaminase / serine-pyruvate transaminase: Noc_2128.
Step 3: Hydroxypyruvate => D-Glycerate. D-Glycerate + NAD+ <=> Hydroxypyruvate + NADH + H+ (R01388, EC 1.1.1.29). Catalysed by glycerate dehydrogenase: Noc_2032.
Step 4: D-Glycerate => 2-Phospho-D-glycerate. Reaction R08572. No gene is listed for this step.
Step 5: 2-Phospho-D-glycerate <=> Phosphoenolpyruvate. 2-Phospho-D-glycerate <=> Phosphoenolpyruvate + H2O (R00658, EC 4.2.1.11). Catalysed by enolase 1/2/3: Noc_0852.
Step 6: Phosphoenolpyruvate => Oxaloacetate. Orthophosphate + Oxaloacetate <=> H2O + Phosphoenolpyruvate + CO2 (R00345, EC 4.1.1.31). Catalysed by phosphoenolpyruvate carboxylase: Noc_0770.
Step 7: Oxaloacetate => (S)-Malate. (S)-Malate + NAD+ <=> Oxaloacetate + NADH + H+ (R00342, EC 1.1.1.37). Catalysed by malate dehydrogenase: Noc_2802.
Step 8: (S)-Malate => L-Malyl-CoA. Reaction R01256. No gene is listed for this step.
Step 9: L-Malyl-CoA => Glyoxylate. Reaction R00473. No gene is listed for this step.
Step 10: Glyoxylate => Glycine. Reaction R00588 (Noc_2128), as in step 2 of module M00346.

Methanofuran biosynthesis (module M00935, partly present)
Step 1: D-Glyceraldehyde 3-phosphate => (5-Formylfuran-3-yl)methyl phosphate. (5-Formylfuran-3-yl)methyl phosphate + Orthophosphate + 2 H2O <=> 2 D-Glyceraldehyde 3-phosphate (R10935, EC 4.2.3.153). Catalysed by (5-formylfuran-3-yl)methyl phosphate synthase: Noc_0020.
Step 2: (5-Formylfuran-3-yl)methyl phosphate => [5-(Aminomethyl)furan-3-yl]methyl phosphate. Reaction R11038. No gene is listed for this step.
Step 3: [5-(Aminomethyl)furan-3-yl]methyl phosphate => [5-(Aminomethyl)furan-3-yl]methyl diphosphate. [5-(Aminomethyl)furan-3-yl]methyl phosphate + ATP <=> [5-(Aminomethyl)furan-3-yl]methyl diphosphate + ADP (R11039, EC 2.7.4.31). Catalysed by 5-(aminomethyl)-3-furanmethanol phosphate kinase: Noc_0254.
Step 4: New starting compound: L-Tyrosine => Tyramine. Reaction R00736. No gene is listed for this step.
Step 5: Tyramine => gamma-Glutamyltyramine. ATP + Tyramine + L-Glutamate <=> ADP + Orthophosphate + gamma-Glutamyltyramine (R10902, EC 6.3.4.24). Catalysed by tyramine---L-glutamate ligase: Noc_0257.
Step 6: [5-(Aminomethyl)furan-3-yl]methyl diphosphate + gamma-Glutamyltyramine => (4-{4-[2-(gamma-L-Glutamylamino)ethyl]phenoxymethyl}furan-2-yl)methanamine. [5-(Aminomethyl)furan-3-yl]methyl diphosphate + gamma-Glutamyltyramine <=> (4-{4-[2-(gamma-L-Glutamylamino)ethyl]phenoxymethyl}furan-2-yl)methanamine + Diphosphate (R11040, EC 2.5.1.131). Catalysed by (4-(4-[2-(gamma-L-glutamylamino)ethyl]phenoxymethyl)furan-2-yl)methanamine synthase: Noc_0256.

Formaldehyde assimilation, xylulose monophosphate pathway (module M00344, partly present)
Step 1: Formaldehyde => Glycerone. Reaction R01440. No gene is listed for this step.
Step 2: Glycerone => Glycerone phosphate. Reaction R01011. No gene is listed for this step.
Step 3: Glycerone phosphate <=> D-Fructose 1,6-bisphosphate. D-Fructose 1,6-bisphosphate <=> Glycerone phosphate + D-Glyceraldehyde 3-phosphate (R01068, EC 4.1.2.13). Catalysed by fructose-bisphosphate aldolase, class II: Noc_2804.
Step 4: D-Fructose 1,6-bisphosphate => D-Fructose 6-phosphate. D-Fructose 1,6-bisphosphate + H2O <=> D-Fructose 6-phosphate + Orthophosphate (R00762, EC 3.1.3.11). Catalysed by fructose-1,6-bisphosphatase I: Noc_0021.

Further reactions
- CO2 => Formylmethanofuran. Formylmethanofuran + 2 Oxidized ferredoxin + H2O <=> Methanofuran + 2 Reduced ferredoxin + CO2 + 2 H+ (R03015, EC 1.2.7.12). Catalysed by formylmethanofuran dehydrogenase subunit A: Noc_0024; formylmethanofuran dehydrogenase subunit B: Noc_0025; formylmethanofuran dehydrogenase subunit C: Noc_0022.
- Formylmethanofuran => 5-Formyl-5,6,7,8-tetrahydromethanopterin. Formylmethanofuran + 5,6,7,8-Tetrahydromethanopterin <=> Methanofuran + 5-Formyl-5,6,7,8-tetrahydromethanopterin (R03390, EC 2.3.1.101). Catalysed by formylmethanofuran--tetrahydromethanopterin N-formyltransferase: Noc_0023.
- Acetate <=> Acetyl phosphate. ATP + Acetate <=> ADP + Acetyl phosphate (R00315, EC 2.7.2.1). Catalysed by acetate kinase: Noc_2716.
- Acetate <=> Acetyl-CoA. ATP + Acetate + CoA <=> AMP + Diphosphate + Acetyl-CoA (R00235, EC 6.2.1.1). Catalysed by acetyl-CoA synthetase: Noc_0873.
- (2R)-3-Sulfolactate => 3-Sulfopyruvate. (2R)-3-Sulfolactate + NAD+ <=> 3-Sulfopyruvate + NADH + H+ (R07136, EC 1.1.1.37). Catalysed by malate dehydrogenase: Noc_2802.
- D-Fructose 6-phosphate => D-Fructose 1,6-bisphosphate. ATP + D-Fructose 6-phosphate <=> ADP + D-Fructose 1,6-bisphosphate (R00756, EC 2.7.1.11). Catalysed by ATP-dependent phosphofructokinase / diphosphate-dependent phosphofructokinase: Noc_2846.
- Methane => Methanol. Methane + Hydroquinone + Oxygen <=> Methanol + Quinone + H2O (R09518, EC 1.14.18.3). Catalysed by methane monooxygenase subunit A: Noc_2502; methane/ammonia monooxygenase subunit B: Noc_2501; methane/ammonia monooxygenase subunit C: Noc_2503.
- L-Serine => 5,10-Methylenetetrahydromethanopterin. L-Serine + 5,6,7,8-Tetrahydromethanopterin <=> 5,10-Methylenetetrahydromethanopterin + Glycine + H2O (R09099, EC 2.1.2.1). Catalysed by glycine hydroxymethyltransferase: Noc_2027.
- 2-Phospho-D-glycerate <=> 3-Phospho-D-glycerate (R01518, EC 5.4.2.11, 5.4.2.12). Catalysed by 2,3-bisphosphoglycerate-dependent phosphoglycerate mutase: Noc_1395; 2,3-bisphosphoglycerate-independent phosphoglycerate mutase: Noc_0031.
- Formylmethanofuran => Formate. Formylmethanofuran + H2O <=> Formate + Methanofuran (R08060, EC 1.2.7.12). Catalysed by formylmethanofuran dehydrogenase subunit A: Noc_0024; formylmethanofuran dehydrogenase subunit B: Noc_0025; formylmethanofuran dehydrogenase subunit C: Noc_0022.
- Pyruvate => Phosphoenolpyruvate. ATP + Pyruvate + H2O <=> AMP + Phosphoenolpyruvate + Orthophosphate (R00199, EC 2.7.9.2). Catalysed by pyruvate, water dikinase: Noc_1446.
- S-(Hydroxymethyl)glutathione => S-Formylglutathione. S-(Hydroxymethyl)glutathione + NAD+ <=> S-Formylglutathione + NADH + H+ (R06983, EC 1.1.1.284). Catalysed by S-(hydroxymethyl)glutathione dehydrogenase / alcohol dehydrogenase: Noc_1394.
- S-Formylglutathione => Formate. S-Formylglutathione + H2O <=> Formate + Glutathione (R00527, EC 3.1.2.12). Catalysed by S-formylglutathione hydrolase: Noc_1393.
- Methylamine => N-Methyl-L-glutamate. Methylamine + L-Glutamate <=> Ammonia + N-Methyl-L-glutamate (R01586, EC 2.1.1.21). Catalysed by methylamine---glutamate N-methyltransferase subunit C: Noc_2957.

Compounds on the reference map, across all species
CO2; Pyruvate; Acetyl-CoA; Acetate; Oxaloacetate; Glycine; Glyoxylate; Formate; L-Serine; Formaldehyde; Phosphoenolpyruvate; L-Tyrosine; D-Fructose 6-phosphate; Tetrahydrofolate; Glycerone phosphate; D-Glyceraldehyde 3-phosphate; Methanol; 5,10-Methylenetetrahydrofolate; (S)-Malate; Hydroxypyruvate; Glycerone; 3-Phospho-D-glycerate; D-Ribulose 5-phosphate; Methylamine; Acetyl phosphate; D-Xylulose 5-phosphate; CO; D-Glycerate; 2-Oxoadipate; D-Fructose 1,6-bisphosphate; Tyramine; Dimethylamine; Trimethylamine; Sulfoacetaldehyde; 2-Phospho-D-glycerate; Methanofuran; Coenzyme F420; Formylmethanofuran; O-Phospho-L-serine; S-Formylglutathione; N-Methyl-L-glutamate; Reduced coenzyme F420; Trimethylamine N-oxide; 5,6,7,8-Tetrahydromethanopterin; 5-Formyl-5,6,7,8-tetrahydromethanopterin; Methane; 3-Phosphonooxypyruvate; Coenzyme M; 2-(Methylthio)ethanesulfonate; 5,10-Methenyltetrahydromethanopterin; L-Malyl-CoA; 5,10-Methylenetetrahydromethanopterin; 5-Methyl-5,6,7,8-tetrahydromethanopterin; Coenzyme B; 5-Amino-6-(1-D-ribitylamino)uracil; Coenzyme M 7-mercaptoheptanoylthreonine-phosphate heterodisulfide; 3-Sulfopyruvate; D-arabino-Hex-3-ulose 6-phosphate; (2R)-O-Phospho-3-sulfolactate; (2R)-3-Sulfolactate; S-(Hydroxymethyl)glutathione; (R)-(Homo)2-citrate; 2-Oxopimelate; 2-Oxosuberate; 7-Oxoheptanoic acid; 7-Mercaptoheptanoic acid; 7-Mercaptoheptanoylthreonine; (-)-threo-Iso(homo)2-citrate; (R)-(Homo)3-citrate; (-)-threo-Iso(homo)3-citrate; 5-Methyl-H4SPT; Tetrahydrosarcinapterin; Coenzyme F420-3; Coenzyme F420-1; Coenzyme F420-0; 7,8-Didemethyl-8-hydroxy-5-deazariboflavin; (2S)-Lactyl-2-diphospho-5'-guanosine; (2S)-2-Phospholactate; cis-(Homo)2-aconitate; cis-(Homo)3-aconitate; gamma-Glutamyltyramine; (5-Formylfuran-3-yl)methyl phosphate; [5-(Aminomethyl)furan-3-yl]methyl phosphate; [5-(Aminomethyl)furan-3-yl]methyl diphosphate; (4-{4-[2-(gamma-L-Glutamylamino)ethyl]phenoxymethyl}furan-2-yl)methanamine; 5-Amino-5-(4-hydroxybenzyl)-6-(D-ribitylimino)-5,6-dihydrouracil; Dehydro coenzyme F420-0; Enolpyruvoyl-2-diphospho-5'-guanosine

Modules complete in this genome
- Serine biosynthesis, glycerate-3P => serine (M00020)

Related pathways
- Glycolysis / Gluconeogenesis; Pentose phosphate pathway; Glycine, serine and threonine metabolism; Lysine biosynthesis; Glyoxylate and dicarboxylate metabolism; Other carbon fixation pathways; Riboflavin metabolism; Folate biosynthesis; Nitrogen metabolism; Sulfur metabolism
